Galactose metabolism in Gordonia polyisoprenivorans VH2
Subsystem of EMBL GEMs Gordonia polyisoprenivorans VH2, a genome-scale metabolic model of Gordonia polyisoprenivorans VH2. It holds 3 reactions and 1 gene.
The model file names no subsystems; reactions are grouped by the subsystem or pathway that their identifiers have in BiGG, VMH, KEGG or MetaCyc, so a group may be only a fragment of its pathway.

- Alpha-D-Galactose 1-phosphate + H+ + UTP <-> Diphosphate + UDPgalactose in the cytosol. Galactose 1 phosphate uridylyltransferase (EC 2.7.7.64), encoded by galT [WP_014360718_1].
- H2O + Tryptophanyl-beta-D-glucuronide -> D-Glucuronate + H+ + L-Tryptophan in the cytosol. Beta-glucuronidase (tryptophanyl), no gene assigned.
- L-Tryptophan + UDP-D-glucuronate <-> UDP + Tryptophanyl-beta-D-glucuronide in the cytosol. Glucuronosyltransferase (tryptophanyl), no gene assigned.